Selenocysteinyl-tRNA(Sec) biosynthesis in Mesorhizobium hungaricum

Class: Aminoacyl-tRNA biosynthesis. Proteins placed by automatic annotation (unreviewed entries).

Sub-pathway: L-seryl-tRNA(Sec) from L-serine and tRNA(Sec)
Step 1 of 1: serine--tRNA ligase (EC 6.1.1.11). Genes: serS (QV13_15120, A0A1C2DN43)
  tRNA(Sec) + L-serine + ATP = L-seryl-tRNA(Sec) + AMP + diphosphate + H(+) [RHEA:42580]
  tRNA(Ser) + L-serine + ATP = L-seryl-tRNA(Ser) + AMP + diphosphate + H(+) [RHEA:12292]
